Pathway: Lysine biosynthesis - Acutalibacter muris
KEGG pathway amur00300
Organism: Acutalibacter muris (Prokaryotes > Bacteria > Clostridia > Acutalibacter)
Projected from a reference pathway through KEGG orthologs, so not all of it need apply to this organism.
Class: Metabolism > Amino acid metabolism

Lysine biosynthesis, DAP aminotransferase pathway, aspartate => lysine (module M00527, complete in this genome):
Step 1: L-Aspartate => 4-Phospho-L-aspartate. ATP + L-Aspartate <=> ADP + 4-Phospho-L-aspartate (R00480, EC 2.7.2.4). Catalysed by aspartate kinase: ADH66_06385.
Step 2: 4-Phospho-L-aspartate => L-Aspartate 4-semialdehyde. L-Aspartate 4-semialdehyde + Orthophosphate + NADP+ <=> 4-Phospho-L-aspartate + NADPH + H+ (R02291, EC 1.2.1.11). Catalysed by aspartate-semialdehyde dehydrogenase: ADH66_10265.
Step 3: L-Aspartate 4-semialdehyde => (2S,4S)-4-Hydroxy-2,3,4,5-tetrahydrodipicolinate. L-Aspartate 4-semialdehyde + Pyruvate <=> (2S,4S)-4-Hydroxy-2,3,4,5-tetrahydrodipicolinate + H2O (R10147, EC 4.3.3.7). Catalysed by 4-hydroxy-tetrahydrodipicolinate synthase: ADH66_08095, ADH66_10270.
Step 4: (2S,4S)-4-Hydroxy-2,3,4,5-tetrahydrodipicolinate => 2,3,4,5-Tetrahydrodipicolinate. 2,3,4,5-Tetrahydrodipicolinate + NAD+ + H2O <=> (2S,4S)-4-Hydroxy-2,3,4,5-tetrahydrodipicolinate + NADH + H+ (R04198, EC 1.17.1.8). Catalysed by 4-hydroxy-tetrahydrodipicolinate reductase: ADH66_10275. Alternatively: 2,3,4,5-Tetrahydrodipicolinate + NADP+ + H2O <=> (2S,4S)-4-Hydroxy-2,3,4,5-tetrahydrodipicolinate + NADPH + H+ (R04199, EC 1.17.1.8). Catalysed by 4-hydroxy-tetrahydrodipicolinate reductase: ADH66_10275.
Step 5: 2,3,4,5-Tetrahydrodipicolinate <=> LL-2,6-Diaminoheptanedioate. LL-2,6-Diaminoheptanedioate + 2-Oxoglutarate <=> 2,3,4,5-Tetrahydrodipicolinate + L-Glutamate + H2O (R07613, EC 2.6.1.83). Catalysed by LL-diaminopimelate aminotransferase: ADH66_13215.
Step 6: LL-2,6-Diaminoheptanedioate <=> meso-2,6-Diaminoheptanedioate (R02735, EC 5.1.1.7). Catalysed by diaminopimelate epimerase: ADH66_13230.
Step 7: meso-2,6-Diaminoheptanedioate => L-Lysine. meso-2,6-Diaminoheptanedioate <=> L-Lysine + CO2 (R00451, EC 4.1.1.20). Catalysed by diaminopimelate decarboxylase: ADH66_09025.

Lysine biosynthesis, succinyl-DAP pathway, aspartate => lysine (module M00016, partly present):
Step 1: L-Aspartate => 4-Phospho-L-aspartate. Reaction R00480 (ADH66_06385), as in step 1 of module M00527.
Step 2: 4-Phospho-L-aspartate => L-Aspartate 4-semialdehyde. Reaction R02291 (ADH66_10265), as in step 2 of module M00527.
Step 3: L-Aspartate 4-semialdehyde => (2S,4S)-4-Hydroxy-2,3,4,5-tetrahydrodipicolinate. Reaction R10147 (ADH66_08095, ADH66_10270), as in step 3 of module M00527.
Step 4: (2S,4S)-4-Hydroxy-2,3,4,5-tetrahydrodipicolinate => 2,3,4,5-Tetrahydrodipicolinate. Reaction R04198 (ADH66_10275), as in step 4 of module M00527. Alternatively: Reaction R04199 (ADH66_10275), as in step 4 of module M00527.
Step 5: 2,3,4,5-Tetrahydrodipicolinate => N-Succinyl-2-L-amino-6-oxoheptanedioate. Reaction R04365. No gene is listed for this step.
Step 6: N-Succinyl-2-L-amino-6-oxoheptanedioate <=> N-Succinyl-LL-2,6-diaminoheptanedioate. N-Succinyl-LL-2,6-diaminoheptanedioate + 2-Oxoglutarate <=> N-Succinyl-2-L-amino-6-oxoheptanedioate + L-Glutamate (R04475, EC 2.6.1.17). Catalysed by acetylornithine/N-succinyldiaminopimelate aminotransferase: ADH66_08570.
Step 7: N-Succinyl-LL-2,6-diaminoheptanedioate => LL-2,6-Diaminoheptanedioate. N-Succinyl-LL-2,6-diaminoheptanedioate + H2O <=> Succinate + LL-2,6-Diaminoheptanedioate (R02734, EC 3.5.1.18). Catalysed by succinyl-diaminopimelate desuccinylase: ADH66_04735.
Step 8: LL-2,6-Diaminoheptanedioate <=> meso-2,6-Diaminoheptanedioate. Reaction R02735 (ADH66_13230), as in step 6 of module M00527.
Step 9: meso-2,6-Diaminoheptanedioate => L-Lysine. Reaction R00451 (ADH66_09025), as in step 7 of module M00527.

Further reactions:
* 2-Oxoadipate <=> L-2-Aminoadipate. L-2-Aminoadipate + 2-Oxoglutarate <=> 2-Oxoadipate + L-Glutamate (R01939, EC 2.6.1.39). Catalysed by 2-aminoadipate transaminase: ADH66_18665.
* meso-2,6-Diaminoheptanedioate => UDP-N-acetylmuramoyl-L-alanyl-gamma-D-glutamyl-meso-2,6-diaminopimelate. ATP + UDP-N-acetylmuramoyl-L-alanyl-D-glutamate + meso-2,6-Diaminoheptanedioate <=> ADP + Orthophosphate + UDP-N-acetylmuramoyl-L-alanyl-gamma-D-glutamyl-meso-2,6-diaminopimelate (R02788, EC 6.3.2.13). Catalysed by UDP-N-acetylmuramoyl-L-alanyl-D-glutamate--2,6-diaminopimelate ligase: ADH66_01860.
* UDP-N-acetylmuramoyl-L-alanyl-gamma-D-glutamyl-meso-2,6-diaminopimelate => UDP-N-acetylmuramoyl-L-alanyl-D-glutamyl-6-carboxy-L-lysyl-D-alanyl-D-alanine. ATP + UDP-N-acetylmuramoyl-L-alanyl-gamma-D-glutamyl-meso-2,6-diaminopimelate + D-Alanyl-D-alanine <=> ADP + Orthophosphate + UDP-N-acetylmuramoyl-L-alanyl-D-glutamyl-6-carboxy-L-lysyl-D-alanyl-D-alanine (R04617, EC 6.3.2.10). Catalysed by UDP-N-acetylmuramoyl-tripeptide--D-alanyl-D-alanine ligase: ADH66_01850.
* L-Homoserine <=> L-Aspartate 4-semialdehyde. L-Homoserine + NAD+ <=> L-Aspartate 4-semialdehyde + NADH + H+ (R01773, EC 1.1.1.3). Catalysed by homoserine dehydrogenase: ADH66_06375.
* L-Homoserine <=> L-Aspartate 4-semialdehyde. L-Homoserine + NADP+ <=> L-Aspartate 4-semialdehyde + NADPH + H+ (R01775, EC 1.1.1.3). Catalysed by homoserine dehydrogenase: ADH66_06375.

Modules complete in this genome:
* Lysine biosynthesis, DAP aminotransferase pathway, aspartate => lysine (M00527)
